Pathway: Biosynthesis of various alkaloids - Sphingomonas bisphenolicum
KEGG pathway sbin00996
Organism: Sphingomonas bisphenolicum (Prokaryotes > Bacteria > Alphaproteobacteria > Sphingomonas)
The steps and any description are KEGG's general ones. This genome's genes are matched to them by orthology.
Class: Metabolism > Biosynthesis of other secondary metabolites

## Reactions
* Feruloyl-CoA => 4-Hydroxy-3-methoxyphenyl-beta-hydroxypropanoyl-CoA. Feruloyl-CoA + H2O <=> 4-Hydroxy-3-methoxyphenyl-beta-hydroxypropanoyl-CoA (R05772, EC 4.1.2.61). Catalysed by feruloyl-CoA hydratase/lyase: SBA_ch2_1720, fadB_4 (SBA_ch2_6560).
* 4-Hydroxy-3-methoxyphenyl-beta-hydroxypropanoyl-CoA <=> 4-Hydroxy-3-methoxy-benzaldehyde + Acetyl-CoA (R05773, EC 4.1.2.61). Catalysed by feruloyl-CoA hydratase/lyase: SBA_ch2_1720, fadB_4.
